Pathway: Pyrimidine metabolism - Marinomonas sp. MWYL1
KEGG pathway mmw00240
Organism: Marinomonas sp. MWYL1 (Prokaryotes > Bacteria > other Gammaproteobacteria > Marinomonas)
Derived from the reference map by orthology, which does not show that the pathway is active here.
Class: Metabolism > Nucleotide metabolism

Pyrimidine deoxyribonucleotide biosynthesis, UDP => dTTP (module M00938, complete in this genome):
1) UDP => dUDP. dUDP + Thioredoxin disulfide + H2O <=> Thioredoxin + UDP (R02018, EC 1.17.4.1). Catalysed by ribonucleoside-diphosphate reductase alpha chain: Mmwyl1_2996; ribonucleoside-diphosphate reductase beta chain: Mmwyl1_2997.
2) dUDP <=> dUTP. ATP + dUDP <=> ADP + dUTP (R02331, EC 2.7.4.6). Catalysed by nucleoside-diphosphate kinase: Mmwyl1_1352.
3) dUTP => dUMP. dUTP + H2O <=> dUMP + Diphosphate (R02100, EC 3.6.1.23). Catalysed by dUTP diphosphatase: Mmwyl1_0622.
4) dUMP => dTMP. dUMP + 5,10-Methylenetetrahydrofolate <=> Dihydrofolate + dTMP (R02101, EC 2.1.1.45). Catalysed by thymidylate synthase: Mmwyl1_3742.
5) dTMP => dTDP. ATP + dTMP <=> ADP + dTDP (R02094, EC 2.7.4.9). Catalysed by dTMP kinase: Mmwyl1_2267.
6) dTDP <=> dTTP. ATP + dTDP <=> ADP + dTTP (R02093, EC 2.7.4.6). Catalysed by nucleoside-diphosphate kinase: Mmwyl1_1352.

Pyrimidine ribonucleotide biosynthesis, UMP => UDP/UTP,CDP/CTP (module M00052, complete in this genome):
1) UMP <=> UDP. ATP + UMP <=> ADP + UDP (R00158, EC 2.7.4.22). Catalysed by uridylate kinase: Mmwyl1_1274.
2) UDP <=> UTP. ATP + UDP <=> ADP + UTP (R00156, EC 2.7.4.6). Catalysed by nucleoside-diphosphate kinase: Mmwyl1_1352.
3) UTP => CTP. ATP + UTP + Ammonia <=> ADP + Orthophosphate + CTP (R00571, EC 6.3.4.2). Catalysed by CTP synthase: Mmwyl1_1298. Alternatively: ATP + UTP + L-Glutamine + H2O <=> ADP + Orthophosphate + CTP + L-Glutamate (R00573, EC 6.3.4.2). Catalysed by CTP synthase: Mmwyl1_1298.
4) CTP <=> CDP. ATP + CDP <=> ADP + CTP (R00570, EC 2.7.4.6). Catalysed by nucleoside-diphosphate kinase: Mmwyl1_1352.

Deoxyribonucleotide biosynthesis, ADP/GDP/CDP/UDP => dATP/dGTP/dCTP/dUTP (module M00053, complete in this genome):
1) ADP => dADP. dADP + Thioredoxin disulfide + H2O <=> Thioredoxin + ADP (R02017, EC 1.17.4.1). Catalysed by ribonucleoside-diphosphate reductase alpha chain: Mmwyl1_2996; ribonucleoside-diphosphate reductase beta chain: Mmwyl1_2997.
2) dADP => dATP. ATP + dADP <=> ADP + dATP (R01137, EC 2.7.4.6). Catalysed by nucleoside-diphosphate kinase: Mmwyl1_1352.
3) New starting compound: GDP => dGDP. dGDP + Thioredoxin disulfide + H2O <=> GDP + Thioredoxin (R02019, EC 1.17.4.1). Catalysed by ribonucleoside-diphosphate reductase alpha chain: Mmwyl1_2996; ribonucleoside-diphosphate reductase beta chain: Mmwyl1_2997.
4) dGDP => dGTP. ATP + dGDP <=> ADP + dGTP (R01857, EC 2.7.4.6). Catalysed by nucleoside-diphosphate kinase: Mmwyl1_1352.
5) New starting compound: CDP => dCDP. dCDP + Thioredoxin disulfide + H2O <=> Thioredoxin + CDP (R02024, EC 1.17.4.1). Catalysed by ribonucleoside-diphosphate reductase alpha chain: Mmwyl1_2996; ribonucleoside-diphosphate reductase beta chain: Mmwyl1_2997.
6) dCDP <=> dCTP. ATP + dCDP <=> ADP + dCTP (R02326, EC 2.7.4.6). Catalysed by nucleoside-diphosphate kinase: Mmwyl1_1352.
7) New starting compound: UDP => dUDP. Reaction R02018 (Mmwyl1_2996, Mmwyl1_2997), as in step 1 of module M00938.
8) dUDP <=> dUTP. Reaction R02331 (Mmwyl1_1352), as in step 2 of module M00938.

De novo pyrimidine biosynthesis, glutamine (+ PRPP) => UMP (module M00051, partly present):
1) L-Glutamine => Carbamoyl phosphate. 2 ATP + L-Glutamine + HCO3- + H2O <=> 2 ADP + Orthophosphate + L-Glutamate + Carbamoyl phosphate (R00575, EC 6.3.5.5). Catalysed by carbamoyl-phosphate synthase large subunit: Mmwyl1_4034; carbamoyl-phosphate synthase small subunit: Mmwyl1_4035.
2) Carbamoyl phosphate => N-Carbamoyl-L-aspartate. Carbamoyl phosphate + L-Aspartate <=> Orthophosphate + N-Carbamoyl-L-aspartate (R01397, EC 2.1.3.2). Catalysed by aspartate carbamoyltransferase catalytic subunit: Mmwyl1_0542.
3) N-Carbamoyl-L-aspartate <=> (S)-Dihydroorotate. (S)-Dihydroorotate + H2O <=> N-Carbamoyl-L-aspartate (R01993, EC 3.5.2.3). Catalysed by dihydroorotase: Mmwyl1_0543, Mmwyl1_2376.
4) (S)-Dihydroorotate <=> Orotate. (S)-Dihydroorotate + Quinone <=> Orotate + Hydroquinone (R01868, EC 1.3.5.2). Catalysed by dihydroorotate dehydrogenase: Mmwyl1_1738.
5) Orotate + 5-Phospho-alpha-D-ribose 1-diphosphate <=> Orotidine 5'-phosphate. Orotidine 5'-phosphate + Diphosphate <=> Orotate + 5-Phospho-alpha-D-ribose 1-diphosphate (R01870, EC 2.4.2.10). Catalysed by orotate phosphoribosyltransferase: Mmwyl1_0619.
6) Orotidine 5'-phosphate => UMP. Orotidine 5'-phosphate <=> UMP + CO2 (R00965, EC 4.1.1.23). Catalysed by orotidine-5'-phosphate decarboxylase: Mmwyl1_3220.

Further reactions:
3-Ureidopropionate => beta-Alanine. 3-Ureidopropionate + H2O <=> beta-Alanine + CO2 + Ammonia (R00905, EC 3.5.1.6). Catalysed by beta-ureidopropionase / N-carbamoyl-L-amino-acid hydrolase: Mmwyl1_3207.
(R)-3-Ureidoisobutyrate => (R)-3-Amino-2-methylpropanoate. (R)-3-Ureidoisobutyrate + H2O <=> (R)-3-Amino-2-methylpropanoate + CO2 + Ammonia (R04666, EC 3.5.1.6). Catalysed by beta-ureidopropionase / N-carbamoyl-L-amino-acid hydrolase: Mmwyl1_3207.
Uracil => (Z)-3-Ureidoacrylate peracid. Uracil + Reduced FMN + Oxygen <=> (Z)-3-Ureidoacrylate peracid + FMN (R09936, EC 1.14.99.46). Catalysed by flavin reductase: Mmwyl1_1830.
Uracil => UMP. UMP + Diphosphate <=> Uracil + 5-Phospho-alpha-D-ribose 1-diphosphate (R00966, EC 2.4.2.9). Catalysed by uracil phosphoribosyltransferase: Mmwyl1_3489; pyrimidine operon attenuation protein / uracil phosphoribosyltransferase: Mmwyl1_0541.
UMP => Uridine. UMP + H2O <=> Uridine + Orthophosphate (R00963, EC 3.1.3.5, 3.1.3.-). Catalysed by 5'-nucleotidase: Mmwyl1_2729; 5'/3'-nucleotidase: Mmwyl1_1304; pyrimidine 5'-nucleotidase: Mmwyl1_2246; 5'-nucleotidase / UDP-sugar diphosphatase: Mmwyl1_3839, Mmwyl1_4357.
Uridine => UMP. ATP + Uridine <=> ADP + UMP (R00964, EC 2.7.1.48). Catalysed by uridine kinase: Mmwyl1_3961.
UMP => Uracil. UMP + H2O <=> Uracil + D-Ribose 5-phosphate (R12955, EC 3.2.2.10). Catalysed by pyrimidine/purine-5'-nucleotide nucleosidase: Mmwyl1_3796.
Uridine => UMP. UTP + Uridine <=> UDP + UMP (R00967). Catalysed by uridine kinase: Mmwyl1_3961.
Uridine => UMP. GTP + Uridine <=> GDP + UMP (R00968, EC 2.7.1.48). Catalysed by uridine kinase: Mmwyl1_3961.
Uridine => UMP. ITP + Uridine <=> IDP + UMP (R00970). Catalysed by uridine kinase: Mmwyl1_3961.
Uridine <=> Uracil. Uridine + Orthophosphate <=> Uracil + alpha-D-Ribose 1-phosphate (R01876, EC 2.4.2.2). Catalysed by purine/pyrimidine-nucleoside phosphorylase: Mmwyl1_1700.
Uridine => UMP. dGTP + Uridine <=> dGDP + UMP (R01880). Catalysed by uridine kinase: Mmwyl1_3961.
Uridine => UMP. dTTP + Uridine <=> dTDP + UMP (R02097). Catalysed by uridine kinase: Mmwyl1_3961.
Uridine => UMP. dCTP + Uridine <=> dCDP + UMP (R02327). Catalysed by uridine kinase: Mmwyl1_3961.
Uridine => UMP. dUTP + Uridine <=> dUDP + UMP (R02332). Catalysed by uridine kinase: Mmwyl1_3961.
dUMP => dUDP. ATP + dUMP <=> ADP + dUDP (R02098, EC 2.7.4.9). Catalysed by dTMP kinase: Mmwyl1_2267.
dUMP => Deoxyuridine. dUMP + H2O <=> Deoxyuridine + Orthophosphate (R02102, EC 3.1.3.5, 3.1.3.-). Catalysed by 5'-nucleotidase: Mmwyl1_2729; 5'/3'-nucleotidase: Mmwyl1_1304; pyrimidine 5'-nucleotidase: Mmwyl1_2246; 5'-nucleotidase / UDP-sugar diphosphatase: Mmwyl1_3839, Mmwyl1_4357.
Deoxyuridine => dUMP. ATP + Deoxyuridine <=> ADP + dUMP (R02099, EC 2.7.1.21). Catalysed by thymidine kinase: Mmwyl1_2887.
dTMP => Thymidine. dTMP + H2O <=> Thymidine + Orthophosphate (R01569, EC 3.1.3.5, 3.1.3.-). Catalysed by 5'-nucleotidase: Mmwyl1_2729; 5'/3'-nucleotidase: Mmwyl1_1304; pyrimidine 5'-nucleotidase: Mmwyl1_2246; 5'-nucleotidase / UDP-sugar diphosphatase: Mmwyl1_3839, Mmwyl1_4357.
Thymidine => dTMP. ATP + Thymidine <=> ADP + dTMP (R01567, EC 2.7.1.21). Catalysed by thymidine kinase: Mmwyl1_2887.
dTMP => Thymine. dTMP + H2O <=> Thymine + 2-Deoxy-D-ribose 1-phosphate (R12956, EC 3.2.2.10). Catalysed by pyrimidine/purine-5'-nucleotide nucleosidase: Mmwyl1_3796.
Thymidine <=> Thymine + 2-Deoxy-D-ribose 1-phosphate. Thymidine + Orthophosphate <=> Thymine + 2-Deoxy-D-ribose 1-phosphate (R01570, EC 2.4.2.2). Catalysed by purine/pyrimidine-nucleoside phosphorylase: Mmwyl1_1700.
dTTP => dTMP. dTTP + H2O <=> dTMP + Diphosphate (R11323, EC 3.6.1.9, 3.6.1.-). Catalysed by nucleoside triphosphate diphosphatase: Mmwyl1_1254; nucleoside triphosphate pyrophosphatase: Mmwyl1_1940.
UTP => UMP. UTP + H2O <=> UMP + Diphosphate (R00662, EC 3.6.1.9, 3.6.1.-). Catalysed by nucleoside triphosphate diphosphatase: Mmwyl1_1254; nucleoside triphosphate pyrophosphatase: Mmwyl1_1940; UTP pyrophosphatase: Mmwyl1_0188.
CTP => CMP. CTP + H2O <=> CMP + Diphosphate (R00515, EC 3.6.1.9, 3.6.1.-). Catalysed by nucleoside triphosphate diphosphatase: Mmwyl1_1254; nucleoside triphosphate pyrophosphatase: Mmwyl1_1940.
CMP => Cytosine. CMP + H2O <=> Cytosine + D-Ribose 5-phosphate (R00510, EC 3.2.2.10). Catalysed by pyrimidine/purine-5'-nucleotide nucleosidase: Mmwyl1_3796.
Cytosine => Uracil. Cytosine + H2O <=> Uracil + Ammonia (R00974, EC 3.5.4.1). Catalysed by cytosine/creatinine deaminase: Mmwyl1_1583.
Cytosine <=> Cytidine. Cytidine + Orthophosphate <=> Cytosine + alpha-D-Ribose 1-phosphate (R02296, EC 2.4.2.2). Catalysed by purine/pyrimidine-nucleoside phosphorylase: Mmwyl1_1700.
Cytidine => CMP. ATP + Cytidine <=> ADP + CMP (R00513, EC 2.7.1.48). Catalysed by uridine kinase: Mmwyl1_3961.
CMP => Cytidine. CMP + H2O <=> Cytidine + Orthophosphate (R00511, EC 3.1.3.5, 3.1.3.-). Catalysed by 5'-nucleotidase: Mmwyl1_2729; 5'/3'-nucleotidase: Mmwyl1_1304; pyrimidine 5'-nucleotidase: Mmwyl1_2246; 5'-nucleotidase / UDP-sugar diphosphatase: Mmwyl1_3839, Mmwyl1_4357.
Cytidine => CMP. UTP + Cytidine <=> UDP + CMP (R00516). Catalysed by uridine kinase: Mmwyl1_3961.
CMP <=> CDP. ATP + CMP <=> ADP + CDP (R00512, EC 2.7.4.25). Catalysed by CMP/dCMP kinase: Mmwyl1_2856.
dCMP => Deoxycytidine. dCMP + H2O <=> Deoxycytidine + Orthophosphate (R01664, EC 3.1.3.5, 3.1.3.-). Catalysed by 5'-nucleotidase: Mmwyl1_2729; 5'/3'-nucleotidase: Mmwyl1_1304; pyrimidine 5'-nucleotidase: Mmwyl1_2246; 5'-nucleotidase / UDP-sugar diphosphatase: Mmwyl1_3839, Mmwyl1_4357.
dCMP <=> dCDP. ATP + dCMP <=> ADP + dCDP (R01665, EC 2.7.4.25). Catalysed by CMP/dCMP kinase: Mmwyl1_2856.
2'-Deoxy-5-hydroxymethylcytidine-5'-diphosphate => 2'-Deoxy-5-hydroxymethylcytidine-5'-triphosphate. 2'-Deoxy-5-hydroxymethylcytidine-5'-diphosphate + ATP <=> 2'-Deoxy-5-hydroxymethylcytidine-5'-triphosphate + ADP (R00139, EC 2.7.4.6). Catalysed by nucleoside-diphosphate kinase: Mmwyl1_1352.
Deoxycytidine => Deoxyuridine. Deoxycytidine + H2O <=> Deoxyuridine + Ammonia (R02485, EC 3.5.4.5). Catalysed by cytidine deaminase: Mmwyl1_0636.
dCTP => dUTP. dCTP + H2O <=> dUTP + Ammonia (R02325, EC 3.5.4.13). Catalysed by dCTP deaminase: Mmwyl1_1548.
Cytidine => CMP. GTP + Cytidine <=> GDP + CMP (R00517, EC 2.7.1.48). Catalysed by uridine kinase: Mmwyl1_3961.
Cytidine => CMP. dATP + Cytidine <=> dADP + CMP (R01548). Catalysed by uridine kinase: Mmwyl1_3961.
Cytidine => Uridine. Cytidine + H2O <=> Uridine + Ammonia (R01878, EC 3.5.4.5). Catalysed by cytidine deaminase: Mmwyl1_0636.
Cytidine => CMP. dGTP + Cytidine <=> dGDP + CMP (R02091). Catalysed by uridine kinase: Mmwyl1_3961.
Cytidine => CMP. dCTP + Cytidine <=> dCDP + CMP (R02371). Catalysed by uridine kinase: Mmwyl1_3961.
Cytidine => CMP. dUTP + Cytidine <=> dUDP + CMP (R02372). Catalysed by uridine kinase: Mmwyl1_3961.
5-Methylcytosine => Thymine. 5-Methylcytosine + H2O <=> Thymine + Ammonia (R01411, EC 3.5.4.1). Catalysed by cytosine/creatinine deaminase: Mmwyl1_1583.
2',3'-Cyclic UMP => 3'-UMP. 2',3'-Cyclic UMP + H2O <=> 3'-UMP (R03538, EC 3.1.4.16). Catalysed by 2',3'-cyclic-nucleotide 2'-phosphodiesterase / 3'-nucleotidase: Mmwyl1_4082.
3'-UMP => Uridine. 3'-UMP + H2O <=> Uridine + Orthophosphate (R01877, EC 3.1.3.6). Catalysed by 2',3'-cyclic-nucleotide 2'-phosphodiesterase / 3'-nucleotidase: Mmwyl1_4082; 5'/3'-nucleotidase: Mmwyl1_1304.
2',3'-Cyclic CMP => 3'-CMP. 2',3'-Cyclic CMP + H2O <=> 3'-CMP (R03929, EC 3.1.4.16). Catalysed by 2',3'-cyclic-nucleotide 2'-phosphodiesterase / 3'-nucleotidase: Mmwyl1_4082.
3'-CMP => Cytidine. 3'-CMP + H2O <=> Cytidine + Orthophosphate (R02370, EC 3.1.3.6). Catalysed by 2',3'-cyclic-nucleotide 2'-phosphodiesterase / 3'-nucleotidase: Mmwyl1_4082; 5'/3'-nucleotidase: Mmwyl1_1304.

Compounds on the reference map, across all species:
UDP; DNA; RNA; CMP; CTP; L-Glutamine; UTP; Urea; beta-Alanine; UMP; Uracil; CDP; 5-Phospho-alpha-D-ribose 1-diphosphate; Carbamoyl phosphate; Thymine; Thymidine; 3-Oxopropanoate; dCMP; Orotate; Uridine; (S)-Dihydroorotate; dTDP; dTMP; dUMP; Cytosine; Malonate; 5,6-Dihydrouracil; N-Carbamoyl-L-aspartate; dCTP; dTTP; dUTP; Cytidine; Deoxyuridine; 2-Deoxy-D-ribose 1-phosphate; dCDP; Barbiturate; Deoxycytidine; 3',5'-Cyclic CMP; 3-Hydroxypropanoate; Orotidine 5'-phosphate; Pseudouridine 5'-phosphate; (R)-3-Amino-2-methylpropanoate; dUDP; 3'-UMP; Carbamate; Pseudouridine; Methylmalonate; 2',3'-Cyclic CMP; 2',3'-Cyclic UMP; 5-Methylcytosine; 3-Ureidopropionate; 5-Hydroxymethyldeoxycytidylate; 5-Methylbarbiturate; 3'-CMP; P1,P4-Bis(5'-uridyl) tetraphosphate; 2'-Deoxy-5-hydroxymethylcytidine-5'-diphosphate; 2'-Deoxy-5-hydroxymethylcytidine-5'-triphosphate; 3-Oxo-3-ureidopropanoate; (Z)-3-Ureidoacrylate peracid; (Z)-3-Peroxyaminoacrylate; Aminoacrylate; Ureidoacrylate; 3-Oxo-3-ureidoisobutyrate; (R)-5,6-Dihydrothymine; (R)-3-Ureidoisobutyrate; 3',5'-Cyclic UMP

Modules complete in this genome:
Pyrimidine ribonucleotide biosynthesis, UMP => UDP/UTP,CDP/CTP (M00052)
Deoxyribonucleotide biosynthesis, ADP/GDP/CDP/UDP => dATP/dGTP/dCTP/dUTP (M00053)
Pyrimidine deoxyribonucleotide biosynthesis, UDP => dTTP (M00938)

Related pathways:
Pentose phosphate pathway; Arginine biosynthesis; Alanine, aspartate and glutamate metabolism; Valine, leucine and isoleucine degradation; beta-Alanine metabolism
